# Neto1
Organism: Mus musculus (translated from human by orthology)
Evidence: text mining, prediction, high-throughput screens or automatic expansion of pathway diagrams; not curated as such by hand
Identifier: Q8R4I7
Protein name: Neuropilin and tolloid-like protein 1

Text-mined or predicted regulation:
Transcription factors without a cited paper, each regulates transcription of Neto1: Cebpa, Ctcf, E2f1, Egr1, Fos, Foxa1, Hnf4a, Sox2, Stat1, Tal1, Tfap2c [PAZAR, DoRothEA confidence D]; Foxp2 [JASPAR, ReMap, DoRothEA confidence C]